Organism: Solanum tuberosum
Source: MapMan bin assignment (PLAZA 5.0)

Genes assigned to this bin (2):
- LOC102581296 (reactive Intermediate Deaminase A, chloroplastic)
- LOC102592473 (reactive Intermediate Deaminase A, chloroplastic-like)

MapMan bin: Amino acid metabolism > biosynthesis > aspartate family > aspartate-derived amino acids > isoleucine > threonine reactive imine intermediate deaminase (RidA)
Identifier: 4.1.2.2.8.1
Parent bin: Amino acid metabolism > biosynthesis > aspartate family > aspartate-derived amino acids > isoleucine
